Tryptophan biosynthesis

Organism: Galdieria sulphuraria
Source: Plant Reactome R-GSU-1119494; GO: L-tryptophan biosynthetic process (GO:0000162)

Inferred computationally, by protein orthology, from the curated rice pathway; names of forms and residue numbers follow that pathway's proteins.

Part of: Amino acid biosynthesis

Steps in order:

Step 1: Anthranilate synthase
Reaction: L-Gln + chorismate → L-Glu + PYR + anthranilate
Compartment: chloroplast
Enzyme or catalyst: anthranilate synthase, anthranilate synthase activity (EC 4.1.3.27)
Where:
  L-Gln = L-glutamine zwitterion
  chorismate = chorismic acid
  L-Glu = L-glutamate(1-)
  PYR = pyruvate
  anthranilate = anthranilic acid
  anthranilate synthase = complex of Gasu_16620, Ghost homologue of anthranilate synthase beta subunit
Next: step 2

Step 2: Anthranilate phosphoribosyltransferase
Reaction: PRPP + anthranilate → N-(5'-phosphoribosyl)-anthranilate + PPi
Compartment: chloroplast
Enzyme or catalyst: Gasu_43930, anthranilate phosphoribosyltransferase activity (EC 2.4.2.18)
Where:
  PRPP = 5-O-phosphono-alpha-D-ribofuranosyl diphosphate
  N-(5'-phosphoribosyl)-anthranilate = N-(5-phospho-beta-D-ribosyl)anthranilic acid

Step 3: Indole-3-glycerol-phosphate lyase
Reaction: indole-3-glycerol-phosphate → D-glyceraldehyde-3-phosphate + indole
Compartment: chloroplast
Enzyme or catalyst: tryptophan synthase, indole-3-glycerol-phosphate lyase activity (EC 4.1.2.8)
Where:
  indole-3-glycerol-phosphate = 1-C-(indol-3-yl)glycerol 3-phosphate
  D-glyceraldehyde-3-phosphate = glyceraldehyde 3-phosphate
  indole = 1H-indole
  tryptophan synthase = complex of Gasu_40690, Ghost homologue of tryptophan synthase beta subunit
Next: step 4

Step 4: Tryptophan synthase
Reaction: L-Ser + indole → H2O + L-Trp
Compartment: chloroplast
Enzyme or catalyst: tryptophan synthase, tryptophan synthase activity (EC 4.2.1.20)
Where:
  L-Ser = L-serine zwitterion
  L-Trp = L-tryptophan zwitterion

Genes (3): Gasu_16620, Gasu_40690, Gasu_43930